UMP biosynthesis via salvage pathway in Olleya aquimaris

Class: Pyrimidine metabolism. Proteins placed by automatic annotation (unreviewed entries).

Sub-pathway: UMP from uridine
Step 1 of 1: uridine/cytidine kinase (EC 2.7.1.48). Genes: LY08_00579 (A0A327RMK9)
  cytidine + ATP = CMP + ADP + H(+) [RHEA:24674]
  uridine + ATP = UMP + ADP + H(+) [RHEA:16825]
